# Phytohormone action > cytokinin > biosynthesis > cytokinin phosphoribohydrolase

Organism: Ceratophyllum demersum
Source: MapMan bin assignment (PLAZA 5.0)

Genes assigned to this bin (8):
- CDE09G0446
- CDE06G0419
- CDE02G1259
- CDE10G0710
- CDE10G1138
- CDE04G1718
- CDE04G0336
- CDE07G0868

Identifier: 11.4.1.2
Parent bin: Phytohormone action > cytokinin > biosynthesis
